Quinolate metabolism in Buteo japonicus

Class: Secondary metabolite metabolism. Proteins placed by automatic annotation (unreviewed entries).

Member: aminocarboxymuconate-semialdehyde decarboxylase (EC 4.1.1.45). Genes: ENSBJAG00000005415.1 (A0A8C0HIF9)
  (2Z,4Z)-2-amino-3-carboxymuconate 6-semialdehyde + H(+) = 2-aminomuconate 6-semialdehyde + CO2 [RHEA:16557]
